Organism: Physcomitrium patens
Source: MapMan bin assignment (MapMan store resource 542)

Genes assigned to this bin (2):
- pp3c2_24110v3.1
- pp3c7_14910v3.1

MapMan bin: RNA processing > RNA export > mRNA export regulation > ATP-dependent helicase (DBP5/LOS4)
Identifier: 16.3.4.1
Parent bin: RNA processing > RNA export > mRNA export regulation
